Hexose metabolism in Lentibacillus salicampi

Class: Carbohydrate metabolism. Proteins placed by automatic annotation (unreviewed entries).

Member: aldose 1-epimerase (EC 5.1.3.3). Genes: E4U82_17690 (A0A4Y9A976)
  alpha-D-glucose = beta-D-glucose [RHEA:10264]
Other members. Genes: E4U82_09010 (A0A4Y9AD88)
